A KEGG organism pathway
Organism: Burkholderia seminalis (Prokaryotes > Bacteria > Betaproteobacteria > Burkholderia)
The steps and any description are KEGG's general ones. This genome's genes are matched to them by orthology.

Reactions:
- Daidzin => Daidzein. Daidzin + H2O <=> Daidzein + beta-D-Glucose (R13051, EC 3.2.1.21). Catalysed by beta-glucosidase: WJ12_26445, WJ12_12140.
- Genistin => Genistein. Genistin + H2O <=> Genistein + beta-D-Glucose (R13052, EC 3.2.1.21). Catalysed by beta-glucosidase: WJ12_26445, WJ12_12140.
- Isoquercitrin => Quercetin. Isoquercitrin + H2O <=> Quercetin + beta-D-Glucose (R13065, EC 3.2.1.21). Catalysed by beta-glucosidase: WJ12_26445, WJ12_12140.
- Naringenin 7-O-beta-D-glucoside => Naringenin. Naringenin 7-O-beta-D-glucoside + H2O <=> Naringenin + beta-D-Glucose (R13081, EC 3.2.1.21). Catalysed by beta-glucosidase: WJ12_26445, WJ12_12140.

Name of this pathway: Degradation of flavonoids - Burkholderia seminalis
KEGG pathway bsem00946
Class: Metabolism > Biosynthesis of other secondary metabolites
